Starch and sucrose metabolism - Pseudomonas kermanshahensis
KEGG pathway pkm00500
Organism: Pseudomonas kermanshahensis (Prokaryotes > Bacteria > other Gammaproteobacteria > Pseudomonas)
Derived from the reference map by orthology, which does not show that the pathway is active here.
Only part of this genome's gene assignments is listed here.
Class: Metabolism > Carbohydrate metabolism

[Trehalose biosynthesis, D-glucose-1P => trehalose (module M00565, partly present)]
(1) D-Glucose 1-phosphate => ADP-glucose. Reaction R00948.
(2) ADP-glucose => Amylose. ADP-glucose + Amylose <=> ADP + Amylose (R02421, EC 2.4.1.21). Catalysed by starch synthase: glgA (PZ739_18920).
(3) Amylose <=> Starch (R02110, EC 2.4.1.18). Catalysed by 1,4-alpha-glucan branching enzyme: glgB (PZ739_18960).
(4) Starch => Maltodextrin. Starch + n H2O <=> (n+1) Maltodextrin (R11261, EC 3.2.1.68). Catalysed by isoamylase: glgX (PZ739_18945).
(5) Maltodextrin <=> 1-alpha-D-[(1->4)-alpha-D-Glucosyl](n-1)-alpha-D-glucopyranoside (R01824, EC 5.4.99.15). Catalysed by (1->4)-alpha-D-glucan 1-alpha-D-glucosylmutase: PZ739_18935.
(6) 1-alpha-D-[(1->4)-alpha-D-Glucosyl](n-1)-alpha-D-glucopyranoside => alpha,alpha-Trehalose. 1-alpha-D-[(1->4)-alpha-D-Glucosyl](n-1)-alpha-D-glucopyranoside + H2O <=> alpha,alpha-Trehalose + Maltodextrin (R11256, EC 3.2.1.141). Catalysed by maltooligosyltrehalose trehalohydrolase: treZ (PZ739_18925).

[Glycogen degradation, glycogen => glucose-6P (module M00855, partly present)]
(1) Starch => D-Glucose 1-phosphate. Starch + Orthophosphate <=> Amylose + D-Glucose 1-phosphate (R02111, EC 2.4.1.1). Catalysed by glycogen phosphorylase: PZ739_25910; 4-alpha-glucanotransferase: malQ (PZ739_18930).
(2) D-Glucose 1-phosphate <=> D-Glucose 6-phosphate (R08639, EC 5.4.2.2). Catalysed by phosphoglucomutase: pgm (PZ739_15830).

[Further reactions]
  D-Glucose 1-phosphate => UDP-glucose. UTP + D-Glucose 1-phosphate <=> Diphosphate + UDP-glucose (R00289, EC 2.7.7.9). Catalysed by UTP--glucose-1-phosphate uridylyltransferase: galU (PZ739_06905), galU (PZ739_18095).
  D-Glucose => D-Glucose 6-phosphate. ATP + D-Glucose <=> ADP + D-Glucose 6-phosphate (R00299, EC 2.7.1.2). Catalysed by glucokinase: PZ739_05000.
  D-Glucose 6-phosphate <=> D-Fructose 6-phosphate (R00771, EC 5.3.1.9). Catalysed by glucose-6-phosphate isomerase: pgi (PZ739_06970), pgi (PZ739_24190).
  alpha-Maltose 1-phosphate => Amylose. alpha-Maltose 1-phosphate + Amylose(n) <=> Orthophosphate + Amylose(n+2) (R09994, EC 2.4.99.16). Catalysed by starch synthase (maltosyl-transferring): PZ739_18970.
  Cellobiose => D-Glucose. Cellobiose + H2O <=> 2 D-Glucose (R00306, EC 3.2.1.21). Catalysed by beta-glucosidase: bglX (PZ739_06395), bglX (PZ739_22665).
  Cellodextrin => Cellobiose + D-Glucose. Cellodextrin + (n-2) H2O <=> (n-2) D-Glucose + Cellobiose (R02887, EC 3.2.1.21). Catalysed by beta-glucosidase: bglX.
  Starch <=> Dextrin + Maltose (R02112, EC 3.2.1.1). Catalysed by maltose alpha-D-glucosyltransferase / alpha-amylase: treS (PZ739_18965).
  Maltose <=> alpha,alpha-Trehalose (R01557, EC 5.4.99.16). Catalysed by maltose alpha-D-glucosyltransferase / alpha-amylase: treS.
  Maltose => D-Glucose + Amylose. Amylose + n D-Glucose <=> n Maltose (R05196, EC 2.4.1.25). Catalysed by 4-alpha-glucanotransferase: malQ.
  Maltodextrin => Maltose. Maltodextrin + H2O <=> Maltose (R11262, EC 3.2.1.1). Catalysed by maltose alpha-D-glucosyltransferase / alpha-amylase: treS.
  UDP-glucose => Cellulose. UDP-glucose + Cellulose <=> UDP + Cellulose (R02889, EC 2.4.1.12). Catalysed by cellulose synthase (UDP-forming): bcsA (PZ739_12095).
  beta-D-Glucoside => D-Glucose. beta-D-Glucoside + H2O <=> D-Glucose + ROH (R03527, EC 3.2.1.21). Catalysed by beta-glucosidase: bglX.
